MapMan bin: External stimuli response > pathogen > defense mechanisms > pathogen polygalacturonase inhibitor (PGIP)
Species: Daucus carota
Database: MapMan bin assignment (PLAZA 5.0)
Identifier: 26.9.3.4
Parent bin: External stimuli response > pathogen > defense mechanisms

Genes assigned to this bin (5):
- DCAR_017030
- DCAR_017029
- DCAR_013563
- DCAR_029627
- DCAR_013562
